Organism: Aurantiacibacter zhengii. Proteins placed by automatic annotation (unreviewed entries).

Sub-pathway: dUMP from dCTP (dUTP route)
Step 1 of 2: dCTP deaminase (EC 3.5.4.13). Genes: dcd (D2V07_08880, A0A418NTQ8)
  dCTP + H2O + H(+) = dUTP + NH4(+) [RHEA:22680]
Step 2 of 2: dUTP diphosphatase (EC 3.6.1.23). Genes: dut (D2V07_12785, A0A418NQX9)
  dUTP + H2O = dUMP + diphosphate + H(+) [RHEA:10248]

Pathway: dUMP biosynthesis (pyrimidine metabolism) in Aurantiacibacter zhengii.
